Organism: Tarenaya hassleriana
Source: SpiderflowerCyc enzyme list, placed on PMN pathways by enzyme name (computationally predicted pathway/genome database)

Reaction steps:
1. L-aspartate + 2-oxoglutarate <=> oxaloacetate + L-glutamate (EC 2.6.1.1)
   enzyme: aspartate transaminase, encoded by LOC104811506, LOC104799079, LOC104799572, LOC104800835, LOC104824869, LOC104825267, LOC104804501, LOC104806627, LOC104806628, LOC104808487, LOC104809435

Genes (11): LOC104811506, LOC104799079, LOC104799572, LOC104800835, LOC104824869, LOC104825267, LOC104804501, LOC104806627, LOC104806628, LOC104808487, LOC104809435

This is the pathway L-aspartate degradation I

Identifier: ASPARTATE-DEG1-PWY
Pathway class: L-aspartate Degradation
Evidence in the reference record: computational

Summary (from the reference record of this pathway):
In prokaryotes and eukaryotes the four-carbon amino acid aspartate is converted to the corresponding keto acid oxaloacetate by transamination using α-ketoglutarate as acceptor of the amino group. This reversible reaction also biosynthesizes aspartate (see pathway L-aspartate biosynthesis). Oxaloacetate is a tricarboxylic acid (TCA) cycle intermediate, as shown in the pathway link. Oxaloacetate can also be converted by phosphoenolpyruvate carboxykinase to phosphoenolpyruvate for use in gluconeogenesis (see pathway gluconeogenesis I). Aspartate is therefore a link between amino acid and carbohydrate metabolism. In addition, aspartate is a precursor for the biosynthesis of many other compounds including lysine, threonine, methionine and NAD+ (see aspartate superpathway and L-aspartate biosynthesis).

There are also several other routes for aspartate degradation. In mammals and most land vertebrates, aspartate can be degraded by entering the urea cycle at the point of citrulline, and is ultimately converted to fumarate (see pathway urea cycle). In another eukaryotic route, aspartate is degraded to malate as part of the reversible malate-aspartate shuttle found in liver, heart and kidney. This is one of several shuttle mechanisms used to transfer electrons from cytosolic NADH produced by glycolysis into the mitochondrion, because NADH itself cannot cross the inner mitochondrial membrane (see pathway L-aspartate degradation II). In prokaryotes, aspartate can be degraded to fumarate by aspartate ammonia-lyase (see pathway L-glutamate degradation II). [Voet04] [Gottschalk86] [Salway04a]
